Organism: Homo sapiens

Components:
SAFB2 (Scaffold attachment factor B2, UniProt Q14151)
SAFB (Scaffold attachment factor B1, UniProt Q15424)
PPHLN1 (Periphilin-1, UniProt Q8NEY8)

hu.MAP: huMAP3_08746.1
Evidence: machine learning method evidence used in automatic assertion (ECO:0008004)

Complex: Predicted complex PPHLN1-SAFB-SAFB2
Complex Portal accession: CPX-13114